# Chmp3
Organism: Rattus norvegicus (translated from human by orthology)
Identifier: Q8CGS4
Protein name: Charged multivesicular body protein 3

Regulation collected from pathway and interaction resources:
Vps4a activates Chmp3 [SIGNOR; PMID 30989108]
Signalling regulators without a cited paper, each activates Chmp3: Ptk2b [Wang]
Binding partners, no direction known: Chmp2a [DIP, HINT, HPRD, IntAct, Lit-BM-17; PMID 19525971, 16730941, 23051622, 36604498, 17159328]; Chmp2b [HINT, HPRD, Lit-BM-17; PMID 16730941, 23051622]; Chmp3 [HINT, HPRD, Lit-BM-17; PMID 16730941, 16740483, 17146056, 19525971]; Chmp4b [HINT, HPRD, IntAct, Lit-BM-17; PMID 14505570, 16730941, 23051622, 26496610]; Igfbp7 [HPRD, Lit-BM-17; PMID 11549700]; Smad1 [HPRD, SPIKE; PMID 15231748, 16189514]; Smad5 [HPRD, SPIKE; PMID 15231748, 16189514]; Stambp [BioGRID, DIP, HINT, HPRD, HuRI, IntAct, Lit-BM-17, SPIKE; PMID 18395747, 17146056, 21827950, 16730941, 16760479, 17159328, 17261583, 17711858, 19615732, 29997244, 33961781, 25416956, 31515488, 32296183, 16431367, 26186194]